Clusters of the STRING functional association network
Organism: Roseburia intestinalis
Each line gives the genes, then the name.

CUM70274.1, comEA, yycF_1, yycG_1, CUM72466.1, CUM72485.1, CUM74738.1, CUM77885.1, CUM78514.1, cdaR_1, CUM80639.1, hit_1, CUM84709.1, gluP, CUM84768.1, CUM84786.1, CUM84807.1, CUM84827.1, CUM84845.1, CUM84866.1, CUM84885.1, ptlH, CUM84926.1, CUM84948.1, CUM84969.1, CUM84990.1, mecB, ydhD, CUM91988.1, yhbU_2, ftsW_2, pbpA_2, CUM92081.1, CUM92097.1, CUM92122.1, CUM92140.1, CUM97938.1, CUM98829.1, CUM99675.1, CUN06757.1, CUN08319.1, CUN08443.1, CUN12084.1, CUN12308.1, CUN18988.1, CUN19005.1, CUN19018.1, CUN19157.1, CUN21996.1, CUN26793.1, misCA, CUN32166.1, CUN32169.1 -> Mostly uncharacterized, incl. Cell cycle, and Type IV leader peptidase family
CUM70274.1, comEA, yycF_1, yycG_1, CUM72466.1, CUM72485.1, CUM74738.1, CUM80639.1, mecB, ydhD, CUM91988.1, yhbU_2, ftsW_2, pbpA_2, CUM92081.1, CUM92097.1, CUM92122.1, CUM92140.1, CUM97938.1, CUM98829.1, CUM99675.1, CUN06757.1, CUN08319.1, CUN08443.1, CUN12084.1, CUN12308.1, CUN18988.1, CUN19005.1, CUN19018.1, CUN19157.1, CUN21996.1, CUN26793.1, misCA, CUN32166.1, CUN32169.1 -> Mostly uncharacterized, incl. Cell cycle, and Establishment of competence for transformation
mecB, ydhD, CUM91988.1, yhbU_2, ftsW_2, pbpA_2, CUM92081.1, CUM92097.1, CUM92122.1, CUM92140.1, CUM97938.1, CUM98829.1, CUM99675.1, CUN06757.1, CUN08319.1, CUN08443.1, CUN12084.1, CUN12308.1, CUN18988.1, CUN19005.1, CUN19018.1, CUN19157.1, CUN21996.1, CUN26793.1, misCA, CUN32166.1, CUN32169.1 -> Mixed, incl. TPR repeat, and Cell cycle
mecB, ydhD, CUM97938.1, CUM98829.1, CUM99675.1, CUN06757.1, CUN08319.1, CUN08443.1, CUN12084.1, CUN12308.1, CUN18988.1, CUN19005.1, CUN19018.1, CUN19157.1, CUN21996.1, CUN26793.1, misCA, CUN32166.1, CUN32169.1 -> Mostly uncharacterized, incl. TPR repeat, and Molecular adaptor activity
mecB, CUM97938.1, CUM98829.1, CUM99675.1, CUN08319.1, CUN08443.1, CUN12084.1, CUN18988.1, CUN19005.1, CUN19018.1, CUN21996.1, misCA -> Mixed, incl. TPR repeat, and Molecular adaptor activity
CUM99675.1, CUN12084.1, CUN18988.1, CUN19005.1, CUN19018.1 -> Mixed, incl. TPR repeat
CUM91988.1, yhbU_2, ftsW_2, pbpA_2, CUM92081.1, CUM92097.1, CUM92122.1, CUM92140.1 -> Mixed, incl. Peptidase U32, and NUDIX hydrolase
rplC, rplW, rplB, rplV, rplP, rpmC, rplN, rplX, rplE, rplF, rplR, rpsE, rpmD, rplO, secY -> Large ribosomal subunit, and rRNA-binding
comEA, yycF_1, yycG_1, CUM72466.1, CUM72485.1 -> Mixed, incl. SLBB domain, and GerMN domain
CUM84768.1, CUM84786.1, CUM84807.1, CUM84827.1, CUM84845.1, CUM84866.1, CUM84885.1, ptlH, CUM84926.1, CUM84948.1, CUM84969.1, CUM84990.1 -> Mixed, incl. Type IV leader peptidase family, and Suppression of apoptosis
CUM84807.1, CUM84827.1, CUM84866.1, CUM84885.1, ptlH, CUM84926.1 -> Mixed, incl. Suppression of apoptosis, and Sister chromatid cohesion
rplC, rplB, rplV, rplP, rplN, rplE, rplF, rplR, rpmD, rplO -> Large ribosomal subunit, and rRNA-binding
rplV, rplF, rplR, rpmD, rplO -> Large ribosomal subunit, and rRNA-binding
CUM95262.1, CUM95282.1, CUM95300.1, CUM95317.1, lytC_1 -> Mixed, incl. Ami_3
ssb_1, CUM76294.1, CUM79655.1, CUM85060.1, ydeM_1, CUM98294.1, CUN01550.1, dnaC_1, CUN12171.1, CUN16041.1, CUN16054.1, dnaC_2, ebgA, CUN16121.1 -> Mixed, incl. Primosome complex, and Protein repair
ssb_1, CUM79655.1, CUN01550.1, dnaC_1, CUN12171.1 -> Mixed, incl. Single-strand binding protein family, and DNA strand elongation
CUN16041.1, CUN16054.1, dnaC_2, ebgA, CUN16121.1 -> Mixed, incl. DNA helicase DnaB, N-terminal/DNA primase DnaG, C-terminal, and Domain of unknown function DUF4982
dacC, dacB_1, uppP_1, spoIIIE, CUM75543.1, dacB_2, ftsA, CUM84395.1, murG, murE_1, CUM89175.1, uppP_2, murB, mrcA, murD_1, CUN01740.1, mreB_2, ftsZ, ftsW_3, murD_2, mraY, penA_1, penA_2, rsmH_1, mraZ, CUN08502.1, CUN08518.1, CUN08538.1, murC, glmU_2, murAB, dacB_3, pbpD, murE_2, ddl_1, CUN20727.1, ugtP, murF, ddl_2 -> Aminoglycan biosynthetic process, and Cell division site
dacC, dacB_1, dacB_2, ftsA, CUM84395.1, murG, murE_1, CUM89175.1, murB, mrcA, murD_1, CUN01740.1, mreB_2, ftsZ, ftsW_3, murD_2, mraY, penA_1, penA_2, rsmH_1, mraZ, CUN08502.1, CUN08518.1, CUN08538.1, murC, glmU_2, murAB, dacB_3, pbpD, murE_2, ugtP, murF, ddl_2 -> Aminoglycan biosynthetic process, and Cell division site
ftsA, CUM84395.1, murG, murE_1, CUM89175.1, murB, murD_1, CUN01740.1, mreB_2, ftsZ, ftsW_3, murD_2, mraY, penA_1, penA_2, rsmH_1, mraZ, CUN08502.1, CUN08518.1, CUN08538.1, murC, glmU_2, murAB, murE_2, ugtP, murF, ddl_2 -> Mixed, incl. Peptidoglycan synthesis, and Phospholipase C/D
ftsA, CUM84395.1, murG, murE_1, murB, murD_1, CUN01740.1, mreB_2, ftsZ, ftsW_3, murD_2, mraY, penA_1, penA_2, murC, murE_2, ugtP, murF, ddl_2 -> Peptidoglycan synthesis, and Cell division site
murG, murE_1, murB, ftsW_3, murD_2, mraY, penA_1, penA_2, murC, murE_2, murF, ddl_2 -> Peptidoglycan synthesis, and Penicillin-binding Protein dimerisation domain
murG, murE_1, murD_2, mraY, murF -> Vancomycin resistance, and Mur ligase, C-terminal
rplC, rplB, rplP, rplN, rplE -> Large ribosomal subunit, and tRNA-binding
rsmH_1, mraZ, CUN08502.1, CUN08518.1, CUN08538.1 -> Mixed, incl. Phospholipase C/D, and MraW methylase family
dacC, dacB_1, dacB_2, mrcA, dacB_3, pbpD -> Serine-type exopeptidase activity
era, CUM75835.1, CUM75852.1, ybeZ, CUM75886.1, ybeY, ytgP, CUM75940.1, CUM75960.1, CUM75981.1, mutS_1, mutL, miaA, metB, CUM76112.1, mreB_1, mreC, mreD, pbpA_1, minD_1, CUM76220.1, ftsW_1, miaB_2, minE, minD_2, minC, mutS2 -> Mixed, incl. Regulation of cell cycle, and Mismatched DNA binding
CUM75960.1, CUM75981.1, mutS_1, mutL, miaA, metB, CUM76112.1, mreB_1, mreC, mreD, pbpA_1, minD_1, CUM76220.1, ftsW_1, miaB_2, minE, minD_2, minC, mutS2 -> Mixed, incl. Regulation of cell cycle, and Mismatched DNA binding
CUM76112.1, mreB_1, mreC, mreD, pbpA_1, minD_1, CUM76220.1, ftsW_1, minE, minD_2, minC -> Mixed, incl. Regulation of cell cycle, and ATP binding protein MinD
mreB_1, mreC, mreD, pbpA_1, ftsW_1 -> Mixed, incl. Cell shape determining protein MreB, and Cell cycle protein
CUM75960.1, CUM75981.1, miaA, metB, miaB_2 -> Mixed, incl. FAD dependent protein, and Bile acid catabolic process
CUM75835.1, CUM75852.1, ybeZ, CUM75886.1, ytgP -> Mixed, incl. AAA domain, and YabP family
cstA, tagA_1, CUM95990.1, cdaR_2, ftsE_1, ftsX, envC, ctpB, CUM96098.1, CUM96135.1, CUM96153.1, CUM96169.1, CUM96183.1 -> Mostly uncharacterized, incl. VanZ-like, and Photosynthesis
cdaR_2, ftsE_1, ftsX, envC, ctpB, CUM96098.1 -> Mixed, incl. VanZ-like, and PucR C-terminal helix-turn-helix domain
pepD_1, CUM93267.1, rsuA, CUM93304.1, rluC, recU -> Mixed, incl. rRNA pseudouridine synthesis, and Peptidase dimerisation domain
gpr, CUM72555.1, isp, spoIVA, CUM86214.1, CUM88497.1, CUM89549.1, CUM92707.1, CUM92883.1, CUM93233.1, spoIIID, sigF_1, spoIIAB, spoIIAA, spoIIR, yndE, CUN01603.1, sspC2, spoVFA, CUN04434.1, spo0A, spoIVB, CUN07610.1, CUN07627.1, CUN07647.1, spoIIIAE, CUN07686.1, spoIIIAC, CUN07723.1, spoIIIAA, sigF_2, sigE, CUN08287.1, CUN08556.1, spoIIE, CUN15625.1, spmA, spmB, tap_3, CUN15726.1, CUN15744.1, spoVT, ydbD, CUN19062.1, sigK, ykvU, CUN22519.1, aprX_2, tap_4, spoVAE, spoVAD, CUN26947.1, CUN26954.1, CUN26964.1, CUN26971.1, CUN26976.1, CUN26983.1, CUN30261.1, CUN30555.1, CUN32162.1 -> Cell differentiation, and CspA-like domain
gpr, CUM72555.1, isp, spoIVA, CUM86214.1, CUM88497.1, CUM89549.1, CUM92707.1, CUM92883.1, CUM93233.1, spoIIID, sigF_1, spoIIAB, spoIIAA, spoIIR, yndE, CUN01603.1, sspC2, spoVFA, CUN04434.1, spo0A, spoIVB, CUN07610.1, CUN07627.1, CUN07647.1, spoIIIAE, CUN07686.1, spoIIIAC, CUN07723.1, spoIIIAA, sigF_2, sigE, CUN08287.1, CUN08556.1, spoIIE, spoVT, ydbD, CUN19062.1, sigK, ykvU, CUN22519.1, aprX_2, tap_4, spoVAE, spoVAD, CUN26947.1, CUN26954.1, CUN26964.1, CUN26971.1, CUN26976.1, CUN26983.1, CUN30261.1, CUN30555.1, CUN32162.1 -> Cell differentiation, and CspA-like domain
gpr, CUM72555.1, spoIVA, CUM88497.1, CUM92707.1, CUM93233.1, spoIIID, sigF_1, spoIIAB, spoIIAA, spoIIR, yndE, CUN01603.1, sspC2, spoVFA, CUN04434.1, spo0A, spoIVB, CUN07610.1, CUN07627.1, CUN07647.1, spoIIIAE, CUN07686.1, spoIIIAC, CUN07723.1, spoIIIAA, sigF_2, sigE, CUN08287.1, spoIIE, spoVT, ydbD, CUN19062.1, sigK, ykvU, spoVAE, spoVAD, CUN26947.1, CUN26954.1, CUN26964.1, CUN26971.1, CUN26976.1, CUN26983.1 -> Cell differentiation, and RNA polymerase sigma-B/F/G type
gpr, CUM72555.1, spoIVA, CUM88497.1, CUM92707.1, CUM93233.1, spoIIID, sigF_1, spoIIAB, spoIIAA, spoIIR, yndE, CUN01603.1, sspC2, spo0A, spoIVB, CUN07610.1, CUN07627.1, CUN07647.1, spoIIIAE, CUN07686.1, spoIIIAC, CUN07723.1, spoIIIAA, sigF_2, sigE, CUN08287.1, spoIIE, spoVT, ydbD, CUN19062.1, sigK, ykvU, spoVAE, spoVAD, CUN26976.1 -> Cell differentiation
gpr, CUM72555.1, spoIVA, CUM88497.1, CUM92707.1, CUM93233.1, spoIIID, sigF_1, spoIIAB, spoIIAA, spoIIR, sspC2, spo0A, spoIVB, CUN07610.1, CUN07627.1, CUN07647.1, spoIIIAE, CUN07686.1, spoIIIAC, CUN07723.1, spoIIIAA, sigF_2, sigE, CUN08287.1, spoIIE, spoVT, sigK, spoVAE, spoVAD, CUN26976.1 -> Cell differentiation
